GMP biosynthesis in Jeotgalibacillus proteolyticus

Class: Purine metabolism. Proteins placed by automatic annotation (unreviewed entries).

Sub-pathway: GMP from XMP (L-Gln route)
Step 1 of 1: GMP synthase (glutamine-hydrolyzing) (EC 6.3.5.2). Genes: guaA (C4B60_16985, A0A2S5G7U1)
  XMP + L-glutamine + ATP + H2O = GMP + L-glutamate + AMP + diphosphate + 2 H(+) [RHEA:11680]
